Organism: Mus musculus (translated from human by orthology)

Regulation collected from pathway and interaction resources:
1. Fam3c (Protein FAM3C) acts on [this gene product] [CellTalkDB; PMID 32103204]
2. Binding partners, no direction known: Psd [HPRD, SPIKE; PMID 16169070]

Target: Glra2
Identifier: Q7TNC8
Protein name: Glycine receptor subunit alpha-2